MapMan bin: Vesicle trafficking > post-Golgi trafficking > clathrin coated vesicle (CCV) machinery > CCV plasma membrane detachment > dynamin (DRP2)
Species: Elaeis guineensis
Database: MapMan bin assignment (PLAZA 5.0)
Identifier: 22.3.1.9.1
Parent bin: Vesicle trafficking > post-Golgi trafficking > clathrin coated vesicle (CCV) machinery > CCV plasma membrane detachment

Genes assigned to this bin (3):
- p5.00_sc00019_p0066
- p5.00_sc00037_p0015
- p5.00_sc00044_p0101
